EMBL GEMs Kriegella aquimaris DSM 19886: Central Metabolism
Organism: Kriegella aquimaris DSM 19886
3 reactions and 8 genes.
The model file names no subsystems; reactions are grouped by the subsystem or pathway that their identifiers have in BiGG, VMH, KEGG or MetaCyc, so a group may be only a fragment of its pathway.

1. Inositol 2-dehydrogenase (INS2D), EC 1.1.1.18
   Myo-Inositol + Nicotinamide adenine dinucleotide → H+ + Nicotinamide adenine dinucleotide - reduced + 2-Inosose  (cytosol)
   Genes: WP_089890904.1 or WP_089892678.1 or WP_089893720.1

2. 3-oxoacid CoA-transferase (Succinyl-CoA: acetoacetate) (OCOAT1), EC 2.8.3.5
   Acetoacetate + Succinyl-CoA → Acetoacetyl-CoA + Succinate  (cytosol)
   Genes: WP_089889236.1 or WP_089889239.1 or (WP_089889236.1 and WP_089889239.1)

3. Fumarate reductase / succinate dehydrogenase (irreversible) (periplasmic, membrane potential dissipating) (FRD2rpp)
   Menaquinone 8 [cytosol] + Succinate [cytosol] + 2 H+ [periplasm] → Fumarate [cytosol] + 2 H+ [cytosol] + Menaquinol 8 [cytosol]
   Genes: WP_089889261.1 and WP_089889264.1 and WP_089889268.1

Genes: WP_089889261.1, WP_089889264.1, WP_089889268.1, WP_089890904.1, WP_089892678.1, WP_089893720.1, WP_089889236.1, WP_089889239.1